Pathway: Streptomycin biosynthesis - Acinetobacter guillouiae
KEGG pathway agu00521
Organism: Acinetobacter guillouiae (Prokaryotes > Bacteria > other Gammaproteobacteria > Acinetobacter)
Genes are placed on KEGG's reference pathway by orthology. The organism may not use every step.
Class: Metabolism > Biosynthesis of other secondary metabolites

dTDP-L-Rha biosynthesis, Glc-1P => dTDP-L-Rha (module M00793, complete in this genome):
1. D-Glucose 1-phosphate => dTDP-glucose. dTTP + D-Glucose 1-phosphate <=> Diphosphate + dTDP-glucose (R02328, EC 2.7.7.24). Catalysed by glucose-1-phosphate thymidylyltransferase: rmlA (AS4_42580).
2. dTDP-glucose => dTDP-4-oxo-6-deoxy-D-glucose. dTDP-glucose <=> dTDP-4-oxo-6-deoxy-D-glucose + H2O (R06513, EC 4.2.1.46). Catalysed by dTDP-glucose 4,6-dehydratase: rmlB (AS4_42600).
3. dTDP-4-oxo-6-deoxy-D-glucose <=> dTDP-4-dehydro-beta-L-rhamnose (R06514, EC 5.1.3.13). Catalysed by dTDP-4-dehydrorhamnose 3,5-epimerase: rmlC (AS4_42570).
4. dTDP-4-dehydro-beta-L-rhamnose => dTDP-L-rhamnose. dTDP-L-rhamnose + NADP+ <=> dTDP-4-dehydro-beta-L-rhamnose + NADPH + H+ (R02777, EC 1.1.1.133). Catalysed by dTDP-4-dehydrorhamnose reductase: rmlD (AS4_42590).

Further reactions:
- D-Glucose 1-phosphate <=> D-Glucose 6-phosphate (R08639, EC 5.4.2.2). Catalysed by phosphomannomutase / phosphoglucomutase: algC (AS4_09010).
- 1D-myo-Inositol 3-phosphate => myo-Inositol. 1D-myo-Inositol 3-phosphate + H2O <=> myo-Inositol + Orthophosphate (R01187, EC 3.1.3.25). Catalysed by myo-inositol-1(or 4)-monophosphatase: suhB (AS4_39430).

Modules complete in this genome:
- dTDP-L-Rha biosynthesis, Glc-1P => dTDP-L-Rha (M00793)
